Organism: Homo sapiens

Predicted complexes listed under this subunit:
PCYOX1L, [this subunit] [hu.MAP3]
PCYOX1L, [this subunit], B3GNT3 [hu.MAP3]

Subunit: PATE1